UDP-alpha-D-xylose biosynthesis in Micromonospora mirobrigensis

Class: Nucleotide-sugar biosynthesis. Proteins placed by automatic annotation (unreviewed entries).

Other members. Genes: GA0070564_10931 (A0A1C5ACH3)
